L-arginine degradation via AST pathway in Pseudomonas jinjuensis

Class: Amino-acid degradation. Proteins placed by automatic annotation (unreviewed entries).

Sub-pathway: L-glutamate and succinate from L-arginine
Step 2 of 5: N-succinylarginine dihydrolase (EC 3.5.3.23). Genes: astB (SAMN05216193_101119, A0A1G9YLP3)
  N(2)-succinyl-L-arginine + 2 H2O + 2 H(+) = N(2)-succinyl-L-ornithine + 2 NH4(+) + CO2 [RHEA:19533]
Step 4 of 5: succinylglutamate-semialdehyde dehydrogenase (EC 1.2.1.71). Genes: astD (SAMN05216193_101118, A0A1G9YNL9)
  N-succinyl-L-glutamate 5-semialdehyde + NAD(+) + H2O = N-succinyl-L-glutamate + NADH + 2 H(+) [RHEA:10812]
Step 5 of 5: succinylglutamate desuccinylase (EC 3.5.1.96). Genes: astE (SAMN05216193_101121, A0A1G9YNH7)
  N-succinyl-L-glutamate + H2O = L-glutamate + succinate [RHEA:15169]
